# Pinene, camphor and geraniol degradation - Halomonas alkalicola
KEGG pathway halw00907
Organism: Halomonas alkalicola (Prokaryotes > Bacteria > other Gammaproteobacteria > Halomonas)
The steps and any description are KEGG's general ones. This genome's genes are matched to them by orthology.
Only part of this genome's gene assignments is listed here.
Class: Metabolism > Metabolism of terpenoids and polyketides

[Reactions]
  3-Hydroxy-3-(4-methylpent-3-en-1-yl)glutaryl-CoA => 7-Methyl-3-oxo-6-octenoyl-CoA. 3-Hydroxy-3-(4-methylpent-3-en-1-yl)glutaryl-CoA <=> 7-Methyl-3-oxo-6-octenoyl-CoA + Acetate (R08090, EC 4.1.3.4). Catalysed by hydroxymethylglutaryl-CoA lyase: B6N23_02970.
  7-Methyl-3-oxo-6-octenoyl-CoA => 5-Methylhex-4-enoyl-CoA. 7-Methyl-3-oxo-6-octenoyl-CoA + CoA <=> 5-Methylhex-4-enoyl-CoA + Acetyl-CoA (R08091, EC 2.3.1.16). Catalysed by acetyl-CoA acyltransferase: fadA (B6N23_15360).
  (2E)-5-Methylhexa-2,4-dienoyl-CoA => 3-Hydroxy-5-methylhex-4-enoyl-CoA. (2E)-5-Methylhexa-2,4-dienoyl-CoA + H2O <=> 3-Hydroxy-5-methylhex-4-enoyl-CoA (R08093, EC 4.2.1.17). Catalysed by 3-hydroxyacyl-CoA dehydrogenase / enoyl-CoA hydratase / 3-hydroxybutyryl-CoA epimerase / enoyl-CoA isomerase: fadB (B6N23_15355).
  3-Hydroxy-5-methylhex-4-enoyl-CoA => 5-Methyl-3-oxo-4-hexenoyl-CoA. 3-Hydroxy-5-methylhex-4-enoyl-CoA + NAD+ <=> 5-Methyl-3-oxo-4-hexenoyl-CoA + NADH + H+ (R08094, EC 1.1.1.35). Catalysed by 3-hydroxyacyl-CoA dehydrogenase / enoyl-CoA hydratase / 3-hydroxybutyryl-CoA epimerase / enoyl-CoA isomerase: fadB.
  5-Methyl-3-oxo-4-hexenoyl-CoA => 3-Methylcrotonyl-CoA. 5-Methyl-3-oxo-4-hexenoyl-CoA + CoA <=> 3-Methylcrotonyl-CoA + Acetyl-CoA (R08095, EC 2.3.1.16). Catalysed by acetyl-CoA acyltransferase: fadA.
  cis-2-Methyl-5-isopropylhexa-2,5-dienoyl-CoA => 3-Hydroxy-2,6-dimethyl-5-methylene-heptanoyl-CoA. cis-2-Methyl-5-isopropylhexa-2,5-dienoyl-CoA + H2O <=> 3-Hydroxy-2,6-dimethyl-5-methylene-heptanoyl-CoA (R06411, EC 4.2.1.17). Catalysed by 3-hydroxyacyl-CoA dehydrogenase / enoyl-CoA hydratase / 3-hydroxybutyryl-CoA epimerase / enoyl-CoA isomerase: fadB.
  trans-2-Methyl-5-isopropylhexa-2,5-dienoyl-CoA => 3-Hydroxy-2,6-dimethyl-5-methylene-heptanoyl-CoA. trans-2-Methyl-5-isopropylhexa-2,5-dienoyl-CoA + H2O <=> 3-Hydroxy-2,6-dimethyl-5-methylene-heptanoyl-CoA (R06412, EC 4.2.1.17). Catalysed by 3-hydroxyacyl-CoA dehydrogenase / enoyl-CoA hydratase / 3-hydroxybutyryl-CoA epimerase / enoyl-CoA isomerase: fadB.
